Pathway: Chlorocyclohexane and chlorobenzene degradation - Paracoccus aminovorans
KEGG pathway pamn00361
Organism: Paracoccus aminovorans (Prokaryotes > Bacteria > Alphaproteobacteria > Paracoccus)
Projected from a reference pathway through KEGG orthologs, so not all of it need apply to this organism.
Class: Metabolism > Xenobiotics biodegradation and metabolism

Reactions
- 4-Chlorocatechol => 3-Chloro-cis,cis-muconate. 4-Chlorocatechol + Oxygen <=> 3-Chloro-cis,cis-muconate (R04258, EC 1.13.11.1). Catalysed by catechol 1,2-dioxygenase: JCM7685_1654.
- 4-Chlorocatechol => 5-Chloro-2-hydroxymuconic semialdehyde. 4-Chlorocatechol + Oxygen <=> 5-Chloro-2-hydroxymuconic semialdehyde (R05406, EC 1.13.11.2). Catalysed by catechol 2,3-dioxygenase: JCM7685_2842.
- Tetrachlorocatechol => Tetrachloro-cis,cis-muconate. Tetrachlorocatechol + Oxygen <=> Tetrachloro-cis,cis-muconate (R09134, EC 1.13.11.1). Catalysed by catechol 1,2-dioxygenase: JCM7685_1654.
